# Sphingomonadaceae bacterium isolate ZE-10

Carbohydrate-active enzymes of this genome, by CAZy family (locus or protein name [GenBank protein]).
Taxonomy ID: 1930536
Lineage: cellular organisms; Bacteria; Pseudomonadati; Pseudomonadota; Alphaproteobacteria; Sphingomonadales; Sphingomonadaceae; unclassified Sphingomonadaceae
Glycoside Hydrolases (GH) in 14 proteins; GlycosylTransferases (GT) in 15 proteins; Carbohydrate Esterases (CE) in 1 proteins

GH3
  MCEZE10_00922 [CAN1515038.1]
GH13
  MCEZE10_01136 (fragment) [CAN1522149.1]
GH23
  MCEZE10_00797 [CAN1510821.1]
  MCEZE10_00841 [CAN1512244.1]
  MCEZE10_00559 [CAN1502861.1]
GH25
  MCEZE10_02341 [CAN1554106.1]
GH31
  MCEZE10_01289 [CAN1527234.1]
GH36
  MCEZE10_00014 [CAN1484608.1]
GH42
  MCEZE10_01771 [CAN1540880.1]
GH102
  MCEZE10_00008 [CAN1484425.1]
GH103
  MCEZE10_00605 [CAN1504413.1]
GH108
  MCEZE10_01012 [CAN1517998.1]
GH171
  MCEZE10_00682 [CAN1506983.1]
  MCEZE10_01228 [CAN1525231.1]
GT2
  MCEZE10_01500 [CAN1533603.1]
  MCEZE10_02299 (fragment) [CAN1553176.1]
GT4
  MCEZE10_00051 [CAN1485823.1]
  MCEZE10_02312 [CAN1553480.1]
  MCEZE10_00648 [CAN1505905.1]
  MCEZE10_01497 [CAN1533518.1]
  MCEZE10_02313 [CAN1553504.1]
  MCEZE10_00337 [CAN1495501.1]
GT28
  MCEZE10_00902 [CAN1514349.1]
GT51
  MCEZE10_01285 [CAN1527107.1]
  MCEZE10_00750 [CAN1509260.1]
  MCEZE10_01860 [CAN1543020.1]
  MCEZE10_00215 [CAN1491335.1]
GT119
  MCEZE10_01094 [CAN1520764.1]
  MCEZE10_00903 [CAN1514383.1]
CE4
  MCEZE10_01587 [CAN1535975.1]